NAD de novo biosynthesis I (from aspartate) in Roseitalea porphyridii
Subsystem of Roseitalea-porphyridii (paromita98/RECONSTRUCTION-OF-GENOME-SCALE-METABOLIC-MODEL), a genome-scale metabolic model of Roseitalea porphyridii. It holds 9 reactions and 4 genes.

reaction | equation | compartment | EC | gene rule | PMID
ATP:nicotinamide-nucleotide adenylyltransferase | ATP + Nicotinamide ribonucleotide ⇌ PPi + NAD | cytosol | 2.7.7.18 | - | -
L-Aspartic acid:oxygen oxidoreductase (deaminating) | H2O + O2 + L-Aspartate → H2O2 + NH3 + Oxaloacetate | cytosol | 1.4.3.16 | NZ_CP036532_1_1290597_1292057 or NZ_CP036532_1_3399577_3397775 | -
L-aspartate:oxygen oxidoreductase | O2 + L-Aspartate → H+ + H2O2 + Iminoaspartate | cytosol | 1.4.3.16 | NZ_CP036532_1_1290597_1292057 or NZ_CP036532_1_3399577_3397775 | -
glycerone phosphate:iminosuccinate alkyltransferase (cyclizing) | Iminoaspartate + Glycerone-phosphate → 2 H2O + Phosphate + Quinolinate | cytosol | 2.5.1.72 | NZ_CP036532_1_1288971_1289849 | -
Nicotinate-nucleotide:pyrophosphate phosphoribosyltransferase (carboxylating) | H+ + PRPP + Quinolinate → PPi + CO2 + Nicotinate ribonucleotide | cytosol | 2.4.2.19 | - | -
ATP:nicotinamide-nucleotide adenylyltransferase | ATP + Nicotinate ribonucleotide ⇌ PPi + Deamido-NAD | cytosol | 2.7.7.18 | - | -
deamido-NAD+:ammonia ligase (AMP-forming) | NH3 + ATP + Deamido-NAD → PPi + 2 H+ + NAD + AMP | cytosol | 6.3.5.1 | NZ_CP036532_1_2198776_2197145 | -
Deamido-NAD+:L-glutamine amido-ligase (AMP-forming) | H2O + ATP + L-Glutamine + Deamido-NAD → PPi + 2 H+ + NAD + L-Glutamate + AMP | cytosol | 6.3.5.1 | NZ_CP036532_1_2198776_2197145 | -
L-aspartate : fumarate oxidoreductase (deaminating) | L-Aspartate + Fumarate → H+ + Succinate + Iminoaspartate | cytosol | 1.4.3.16 | NZ_CP036532_1_1290597_1292057 or NZ_CP036532_1_3399577_3397775 | -

Genes: NZ_CP036532_1_2198776_2197145, NZ_CP036532_1_1290597_1292057, NZ_CP036532_1_3399577_3397775, NZ_CP036532_1_1288971_1289849